CDP-diacylglycerol biosynthesis in Jimgerdemannia flammicorona

Class: Phospholipid metabolism. Proteins placed by automatic annotation (unreviewed entries).

Sub-pathway: CDP-diacylglycerol from sn-glycerol 3-phosphate
Step 3 of 3: phosphatidate cytidylyltransferase (EC 2.7.7.41). Genes: BC936DRAFT_142750 (A0A432ZZV9), BC936DRAFT_142751 (A0A432ZZX8), BC938DRAFT_472382 (A0A433Q676)
  a 1,2-diacyl-sn-glycero-3-phosphate + CTP + H(+) = a CDP-1,2-diacyl-sn-glycerol + diphosphate [RHEA:16229]

Not placed at a step:
Other members. Genes: BC936DRAFT_137016 (A0A433CY88)
